One subsystem of EMBL GEMs Micromonospora sediminicola DSM 45794, a genome-scale metabolic model of Micromonospora sediminicola DSM 45794: 6 reactions and 3 genes.
The model file names no subsystems; reactions are grouped by the subsystem or pathway that their identifiers have in BiGG, VMH, KEGG or MetaCyc, so a group may be only a fragment of its pathway.

- H2O + Xylan (4 backbone units, 1 glcur side chain) ⇌ D-Glucuronate + Xylotetraose in the cytosol. Alpha-glucuronidase, de-branching xylan, no gene assigned.
- 3 H2O + Xylotetraose ⇌ 4 D-Xylose in the cytosol. Exo-xylosidase, encoded by WP_091574018.1.
- 2 H2O + Xylotriose ⇌ 3 D-Xylose in the cytosol. Exo-xylosidase, encoded by WP_091574018.1.
- H2O + Xylobiose ⇌ 2 D-Xylose in the cytosol. Exo-xylosidase, encoded by WP_091574018.1.
- H2O + Xylan (12 backbone units, 3 glcur side chain) → Xylan (4 backbone units, 1 glcur side chain) + Xylan (8 backbone units, 2 glcur side chain) in the extracellular space. Xylanase (endo-acting) (extracellular), encoded by WP_091574011.1 or WP_091583924.1.
- H2O + Xylan (8 backbone units, 2 glcur side chain) → 2 Xylan (4 backbone units, 1 glcur side chain) in the extracellular space. Xylanase (endo-acting) (extracellular), encoded by WP_091574011.1 or WP_091583924.1.

Subsystem: Xylan Metabolism